Ribosome - Colias croceus (clouded yellow)
KEGG pathway ccrc03010
Organism: Colias croceus (clouded yellow) (Eukaryotes > Animals > Insects > Lepidoptera)
Derived from the reference map by orthology, which does not show that the pathway is active here.
Class: Genetic Information Processing > Translation

## Genes
  123691524: small subunit ribosomal RNA [K01979]
  123691525: small subunit ribosomal RNA [K01979]
  123691526: small subunit ribosomal RNA [K01979]
  123691527: small subunit ribosomal RNA [K01979]
  123692933: small subunit ribosomal RNA [K01979]
  123692934: small subunit ribosomal RNA [K01979]
  123692936: small subunit ribosomal RNA [K01979]
  123697751: small subunit ribosomal RNA [K01979]
  123697758: small subunit ribosomal RNA [K01979]
  123697766: small subunit ribosomal RNA [K01979]
  123697772: small subunit ribosomal RNA [K01979]
  123697778: small subunit ribosomal RNA [K01979]
  123697787: small subunit ribosomal RNA [K01979]
  123697791: small subunit ribosomal RNA [K01979]
  123697795: small subunit ribosomal RNA [K01979]
  123697800: small subunit ribosomal RNA [K01979]
  123697807: small subunit ribosomal RNA [K01979]
  123697811: small subunit ribosomal RNA [K01979]
  123697816: small subunit ribosomal RNA [K01979]
  123697820: small subunit ribosomal RNA [K01979]
  123698167: small subunit ribosomal RNA [K01979]
  123698180: small subunit ribosomal RNA [K01979]
  123698184: small subunit ribosomal RNA [K01979]
  123698189: small subunit ribosomal RNA [K01979]
  123698194: small subunit ribosomal RNA [K01979]
  123698200: small subunit ribosomal RNA [K01979]
  123698203: small subunit ribosomal RNA [K01979]
  123698205: small subunit ribosomal RNA [K01979]
  123698209: small subunit ribosomal RNA [K01979]
  123698216: small subunit ribosomal RNA [K01979]
  123698222: small subunit ribosomal RNA [K01979]
  123698231: small subunit ribosomal RNA [K01979]
  123698236: small subunit ribosomal RNA [K01979]
  123698242: small subunit ribosomal RNA [K01979]
  123698250: small subunit ribosomal RNA [K01979]
  123698256: small subunit ribosomal RNA [K01979]
  123691528: large subunit ribosomal RNA [K01982]
  123691529: large subunit ribosomal RNA [K01982]
  123691530: large subunit ribosomal RNA [K01982]
  123691531: large subunit ribosomal RNA [K01982]
  123692937: large subunit ribosomal RNA [K01982]
  123692938: large subunit ribosomal RNA [K01982]
  123692939: large subunit ribosomal RNA [K01982]
  123692941: large subunit ribosomal RNA [K01982]
  123697837: large subunit ribosomal RNA [K01982]
  123697845: large subunit ribosomal RNA [K01982]
  123697853: large subunit ribosomal RNA [K01982]
  123697859: large subunit ribosomal RNA [K01982]
  123697866: large subunit ribosomal RNA [K01982]
  123697872: large subunit ribosomal RNA [K01982]
  123697878: large subunit ribosomal RNA [K01982]
  123697880: large subunit ribosomal RNA [K01982]
  123697884: large subunit ribosomal RNA [K01982]
  123697891: large subunit ribosomal RNA [K01982]
  123697902: large subunit ribosomal RNA [K01982]
  123697905: large subunit ribosomal RNA [K01982]
  123697909: large subunit ribosomal RNA [K01982]
  123697917: large subunit ribosomal RNA [K01982]
  123697922: large subunit ribosomal RNA [K01982]
  123697928: large subunit ribosomal RNA [K01982]
  123697934: large subunit ribosomal RNA [K01982]
  123697940: large subunit ribosomal RNA [K01982]
  123697947: large subunit ribosomal RNA [K01982]
  123697954: large subunit ribosomal RNA [K01982]
  123697969: large subunit ribosomal RNA [K01982]
  123697973: large subunit ribosomal RNA [K01982]
  123697981: large subunit ribosomal RNA [K01982]
  123697984: large subunit ribosomal RNA [K01982]
  123690771: 5S ribosomal RNA [K01981]
  123690772: 5S ribosomal RNA [K01981]
  123692187: 5S ribosomal RNA [K01981]
  123692928: 5S ribosomal RNA [K01981]
  123692940: 5S ribosomal RNA [K01981]
  123692942: 5S ribosomal RNA [K01981]
  123693481: 5S ribosomal RNA [K01981]
  123693482: 5S ribosomal RNA [K01981]
  123694706: 5S ribosomal RNA [K01981]
  123695235: 5S ribosomal RNA [K01981]
  123697087: 5S ribosomal RNA [K01981]
  123697088: 5S ribosomal RNA [K01981]
  123697089: 5S ribosomal RNA [K01981]
  123697745: 5S ribosomal RNA [K01981]
  123698033: 5S ribosomal RNA [K01981]
  123698289: 5S ribosomal RNA [K01981]
  123698779: 5S ribosomal RNA [K01981]
  123698780: 5S ribosomal RNA [K01981]
  123698781: 5S ribosomal RNA [K01981]
  123698782: 5S ribosomal RNA [K01981]
  123698783: 5S ribosomal RNA [K01981]
  123698784: 5S ribosomal RNA [K01981]
  123698785: 5S ribosomal RNA [K01981]
  123698786: 5S ribosomal RNA [K01981]
  123698787: 5S ribosomal RNA [K01981]
  123698788: 5S ribosomal RNA [K01981]
  123698789: 5S ribosomal RNA [K01981]
  123698790: 5S ribosomal RNA [K01981]
  123698791: 5S ribosomal RNA [K01981]
  123698793: 5S ribosomal RNA [K01981]
  123698794: 5S ribosomal RNA [K01981]
  123698795: 5S ribosomal RNA [K01981]
  123698797: 5S ribosomal RNA [K01981]
  123698798: 5S ribosomal RNA [K01981]
  123698799: 5S ribosomal RNA [K01981]
  123699411: 5S ribosomal RNA [K01981]
  123699413: 5S ribosomal RNA [K01981]
  123700004: 5S ribosomal RNA [K01981]
  123700005: 5S ribosomal RNA [K01981]
  123701103: 5S ribosomal RNA [K01981]
  123701104: 5S ribosomal RNA [K01981]
  123701105: 5S ribosomal RNA [K01981]
  123701106: 5S ribosomal RNA [K01981]
  123701107: 5S ribosomal RNA [K01981]
  123701108: 5S ribosomal RNA [K01981]
  123701113: 5S ribosomal RNA [K01981]
  123701117: 5S ribosomal RNA [K01981]
  123701118: 5S ribosomal RNA [K01981]
  123701119: 5S ribosomal RNA [K01981]
  123702980: 5S ribosomal RNA [K01981]
  123703327: 5S ribosomal RNA [K01981]
  123703328: 5S ribosomal RNA [K01981]
  123703329: 5S ribosomal RNA [K01981]
  123703330: 5S ribosomal RNA [K01981]
  123703331: 5S ribosomal RNA [K01981]
  123703336: 5S ribosomal RNA [K01981]
  123703338: 5S ribosomal RNA [K01981]
  123703339: 5S ribosomal RNA [K01981]
  123703340: 5S ribosomal RNA [K01981]
  123703605: 5S ribosomal RNA [K01981]
  123691522: 5.8S ribosomal RNA [K01986]
  123691532: 5.8S ribosomal RNA [K01986]
  123691533: 5.8S ribosomal RNA [K01986]
  123691534: 5.8S ribosomal RNA [K01986]
  123692929: 5.8S ribosomal RNA [K01986]
  123692930: 5.8S ribosomal RNA [K01986]
  123692944: 5.8S ribosomal RNA [K01986]
  123697784: 5.8S ribosomal RNA [K01986]
  123697831: 5.8S ribosomal RNA [K01986]
  123697895: 5.8S ribosomal RNA [K01986]
  123697962: 5.8S ribosomal RNA [K01986]
  123697991: 5.8S ribosomal RNA [K01986]
  123697995: 5.8S ribosomal RNA [K01986]
  123698003: 5.8S ribosomal RNA [K01986]
  123698010: 5.8S ribosomal RNA [K01986]
  123698017: 5.8S ribosomal RNA [K01986]
  123698026: 5.8S ribosomal RNA [K01986]
  123698040: 5.8S ribosomal RNA [K01986]
  123698047: 5.8S ribosomal RNA [K01986]
  123698054: 5.8S ribosomal RNA [K01986]
  123698058: 5.8S ribosomal RNA [K01986]
  123698064: 5.8S ribosomal RNA [K01986]
  123698070: 5.8S ribosomal RNA [K01986]
  123698076: 5.8S ribosomal RNA [K01986]
  123698080: 5.8S ribosomal RNA [K01986]
  123698089: 5.8S ribosomal RNA [K01986]
  123698096: 5.8S ribosomal RNA [K01986]
  123698102: 5.8S ribosomal RNA [K01986]
  123698107: 5.8S ribosomal RNA [K01986]
  123698114: 5.8S ribosomal RNA [K01986]
  123698121: 5.8S ribosomal RNA [K01986]
  123698128: 5.8S ribosomal RNA [K01986]
  123698136: 5.8S ribosomal RNA [K01986]
  123698141: 5.8S ribosomal RNA [K01986]
  123698146: 5.8S ribosomal RNA [K01986]
  123698174: 5.8S ribosomal RNA [K01986]
  123698228: 5.8S ribosomal RNA [K01986]
  sta (123695730): 40S ribosomal protein SA [K02998]
  RpS2 (123691783): 40S ribosomal protein S2 [K02981]
  RpS3 (123701387): 40S ribosomal protein S3 [K02985]
  RpS3A (123704420): 40S ribosomal protein S3a [K02984]
  RpS4 (123692362): 40S ribosomal protein S4 isoform X1 [K02987]
  RpS5 (123699648): 40S ribosomal protein S5 [K02989]
  RpS6 (123698607): 40S ribosomal protein S6 [K02991]
  RpS7 (123701934): 40S ribosomal protein S7 [K02993]
  RpS8 (123704622): 40S ribosomal protein S8 [K02995]
  RpS9 (123698821): 40S ribosomal protein S9 [K02997]
  RpS10b (123691686): 40S ribosomal protein S10 [K02947]
  RpS11 (123703248): 40S ribosomal protein S11 isoform X1 [K02949]
  RpS12 (123701844): 40S ribosomal protein S12 [K02951]
  RpS13 (123696955): 40S ribosomal protein S13 [K02953]
  RpS14 (123693009): 40S ribosomal protein S14 [K02955]
  RpS15 (123698596): 40S ribosomal protein S15 [K02958]
  RpS15A (123691437): 40S ribosomal protein S15Aa [K02957]
  RpS16 (123701430): 40S ribosomal protein S16 [K02960]
  RpS17 (123698477): 40S ribosomal protein S17 [K02962]
  RpS18 (123706373): 40S ribosomal protein S18 [K02964]
  RpS20 (123701855): 40S ribosomal protein S20 [K02969]
  RpS21 (123704040): 40S ribosomal protein S21 [K02971]
  RpS23 (123698645): 40S ribosomal protein S23 [K02973]
  RpS24 (123695448): 40S ribosomal protein S24 [K02974]
  RpS25 (123699613): 40S ribosomal protein S25 [K02975]
  RpS26 (123697911): 40S ribosomal protein S26 [K02976]
  RpS27 (123700630): 40S ribosomal protein S27 [K02978]
  RpS27A (123696682): ubiquitin-40S ribosomal protein S27a [K02977]
  RpS28b (123694395): 40S ribosomal protein S28 [K02979]
  RpS29 (123699728): 40S ribosomal protein S29 [K02980]
  RpS30 (123696708): ubiquitin-like protein FUBI [K02983]
  Rack1 (123697754): guanine nucleotide-binding protein subunit beta-like protein [K14753]
  mRpS2 (123697421): 28S ribosomal protein S2, mitochondrial [K02967]
  mRpS5 (123699599): 28S ribosomal protein S5, mitochondrial [K02988]
  mRpS6 (123691854): probable 28S ribosomal protein S6, mitochondrial [K02990]
  mRpS7 (123695352): 28S ribosomal protein S7, mitochondrial [K02992]
  mRpS9 (123699119): 28S ribosomal protein S9, mitochondrial [K02996]
  mRpS10 (123702723): 28S ribosomal protein S10, mitochondrial [K02946]
  mRpS11 (123696838): 28S ribosomal protein S11, mitochondrial [K02948]
  mRpS12 (123697162): 40S ribosomal protein S12, mitochondrial [K02950]
  mRpS14 (123701868): 28S ribosomal protein S14, mitochondrial [K02954]
  mRpS16 (123703064): probable 28S ribosomal protein S16, mitochondrial [K02959]
  mRpS17 (123699100): 28S ribosomal protein S17, mitochondrial [K02961]
  mRpS18A (123696514): 28S ribosomal protein S18a, mitochondrial-like [K02963]
  mRpS18C (123702854): 28S ribosomal protein S18c, mitochondrial [K02963]
  mRpS21 (123693569): 28S ribosomal protein S21, mitochondrial [K02970]
  mRpS18B (123706180): 28S ribosomal protein S18b, mitochondrial [K16174]
  mRpS23 (123695450): 28S ribosomal protein S23, mitochondrial [K17402]
  mRpS24 (123695047): 28S ribosomal protein S24, mitochondrial [K17403]
  mRpS25 (123702845): probable 28S ribosomal protein S25, mitochondrial [K17404]
  mRpS26 (123700743): LOW QUALITY PROTEIN: probable 28S ribosomal protein S26, mitochondrial [K17405]
  mRpS28 (123692848): 28S ribosomal protein S28, mitochondrial [K17407]
  mRpS29 (123706282): 28S ribosomal protein S29, mitochondrial [K17408]
  mRpS30 (123698443): 28S ribosomal protein S30, mitochondrial [K17409]
  mRpS31 (123690758): 28S ribosomal protein S31, mitochondrial [K17410]
  mRpS33 (123695897): 28S ribosomal protein S33, mitochondrial [K17411]
  mRpS34 (123694258): uncharacterized protein LOC123694258 [K17412]
  mRpS35 (123704575): 28S ribosomal protein S35, mitochondrial [K17413]
  123695959: uncharacterized protein LOC123695959 [K17414]
  123698915: uncharacterized protein LOC123698915 [K27290]
  123691713: protein PTCD3 homolog, mitochondrial [K17659]
  RpL3 (123706249): 60S ribosomal protein L3 [K02925]
  RpL4 (123704670): 60S ribosomal protein L4 [K02930]
  RpL5 (123703861): 60S ribosomal protein L5 [K02932]
  RpL6 (123700341): 60S ribosomal protein L6 [K02934]
  123697541: 60S ribosomal protein L7-like [K02937]
  RpL7 (123701839): 60S ribosomal protein L7 [K02937]
  RpL7A (123705310): 60S ribosomal protein L7a [K02936]
  RpL8 (123703887): 60S ribosomal protein L8 [K02938]
  RpL9 (123694035): 60S ribosomal protein L9 [K02940]
  RpL10 (123691216): 60S ribosomal protein L10 [K02866]
  RpL10Ab (123704257): 60S ribosomal protein L10a [K02865]
  RpL11 (123698008): 60S ribosomal protein L11 [K02868]
  RpL12 (123699215): 60S ribosomal protein L12 [K02870]
  123704890: 60S ribosomal protein L12-like [K02870]
  RpL13 (123692622): 60S ribosomal protein L13 [K02873]
  RpL13A (123697718): 60S ribosomal protein L13a [K02872]
  RpL14 (123694442): 60S ribosomal protein L14 [K02875]
  RpL15 (123694756): 60S ribosomal protein L15 [K02877]
  RpL17 (123698562): 60S ribosomal protein L17 [K02880]
  RpL18 (123694697): 60S ribosomal protein L18 [K02883]
  RpL18A (123696583): 60S ribosomal protein L18a [K02882]
  RpL19 (123694787): 60S ribosomal protein L19 [K02885]
  RpL21 (123691689): 60S ribosomal protein L21 [K02889]
  RpL22 (123695419): 60S ribosomal protein L22-like [K02891]
  RpL23 (123704183): 60S ribosomal protein L23 [K02894]
  RpL23A (123691429): 60S ribosomal protein L23a [K02893]
  RpL24 (123693354): 60S ribosomal protein L24 [K02896]
  RpL24-like (123698627): probable ribosome biogenesis protein RLP24 [K02896]
  RpL26 (123696903): 60S ribosomal protein L26 [K02898]
  RpL27 (123696126): 60S ribosomal protein L27 [K02901]
  RpL27A (123691684): 60S ribosomal protein L27a [K02900]
  RpL28 (123701210): 60S ribosomal protein L28 [K02903]
  RpL29 (123695850): 60S ribosomal protein L29 [K02905]
  RpL30 (123704209): 60S ribosomal protein L30 [K02908]
  RpL31 (123691986): 60S ribosomal protein L31 [K02910]
  RpL32 (123702405): 60S ribosomal protein L32 [K02912]
  RpL34 (123698170): 60S ribosomal protein L34-like [K02915]
  RpL35 (123706390): 60S ribosomal protein L35 [K02918]
  RpL35A (123699771): 60S ribosomal protein L35a [K02917]
  RpL36 (123698474): 60S ribosomal protein L36 [K02920]
  RpL37-1 (123692376): 60S ribosomal protein L37 [K02922]
  RpL37A (123698035): 60S ribosomal protein L37a [K02921]
  RpL38 (123695899): 60S ribosomal protein L38 [K02923]
  RpL39 (123691855): 60S ribosomal protein L39 [K02924]
  RpL40 (123694010): ubiquitin-60S ribosomal protein L40 [K02927]
  RpL36A (123693561): 60S ribosomal protein L44 [K02929]
  RpLP0 (123703348): 60S acidic ribosomal protein P0 [K02941]
  RpLP1 (123701876): 60S acidic ribosomal protein P1 [K02942]
  RpLP2 (123700299): 60S acidic ribosomal protein P2 [K02943]
  mRpL1 (123694962): 50S ribosomal protein L1 [K02863]
  mRpL2 (123698643): 39S ribosomal protein L2, mitochondrial [K02886]
  mRpL3 (123706315): 39S ribosomal protein L3, mitochondrial [K02906]
  mRpL4 (123694049): 39S ribosomal protein L4, mitochondrial [K02926]
  mRpL9 (123699654): 39S ribosomal protein L9, mitochondrial [K02939]
  mRpL10 (123690764): 39S ribosomal protein L10, mitochondrial [K02864]
  mRpL11 (123699996): 39S ribosomal protein L11, mitochondrial [K02867]
  mRpL12 (123695471): 39S ribosomal protein L12, mitochondrial [K02935]
  mRpL13 (123698877): 39S ribosomal protein L13, mitochondrial [K02871]
  mRpL14 (123697295): 39S ribosomal protein L14, mitochondrial [K02874]
  mRpL15 (123706114): 39S ribosomal protein L15, mitochondrial [K02876]
  mRpL16 (123690894): 39S ribosomal protein L16, mitochondrial [K02878]
  mRpL17 (123697265): 39S ribosomal protein L17, mitochondrial [K02879]
  mRpL18 (123700294): 39S ribosomal protein L18, mitochondrial [K02881]
  mRpL19 (123700943): 39S ribosomal protein L19, mitochondrial [K02884]
  mRpL20 (123692814): 39S ribosomal protein L20, mitochondrial [K02887]
  mRpL21 (123691289): 39S ribosomal protein L21, mitochondrial [K02888]
  mRpL22 (123692068): 39S ribosomal protein L22, mitochondrial [K02890]
  mRpL23 (123698573): probable 39S ribosomal protein L23, mitochondrial [K02892]
  mRpL24 (123703116): probable 39S ribosomal protein L24, mitochondrial [K02895]
  mRpL27 (123691671): 39S ribosomal protein L27, mitochondrial [K02899]
  mRpL28 (123691632): 39S ribosomal protein L28, mitochondrial [K02902]
  mRpL30 (123704538): 39S ribosomal protein L30, mitochondrial [K02907]
  mRpL32 (123693208): 39S ribosomal protein L32, mitochondrial [K02911]
  mRpL33 (123697442): 39S ribosomal protein L33, mitochondrial [K02913]
  mRpL34 (123698438): 39S ribosomal protein L34, mitochondrial [K02914]
  mRpL35 (123702736): 39S ribosomal protein L35, mitochondrial [K02916]
  mRpL38 (123693546): 39S ribosomal protein L38, mitochondrial [K17419]
  mRpL39 (123702015): 39S ribosomal protein L39, mitochondrial [K17420]
  mRpL40 (123699610): 39S ribosomal protein L40, mitochondrial [K17421]
  mRpL41 (123697782): 39S ribosomal protein L41, mitochondrial [K17422]
  mRpL42 (123692277): 39S ribosomal protein L42, mitochondrial [K17423]
  mRpL43 (123702214): 39S ribosomal protein L43, mitochondrial [K17424]
  mRpL44 (123700556): 39S ribosomal protein L44, mitochondrial [K17425; EC 3.1.26.-]
  mRpL45 (123700729): probable 39S ribosomal protein L45, mitochondrial [K17426]
  mRpL46 (123693952): 39S ribosomal protein L46, mitochondrial [K17427]
  mRpL47 (123692406): 39S ribosomal protein L47, mitochondrial [K17428]
  mRpL48 (123693583): uncharacterized protein LOC123693583 [K17429]
  mRpL50 (123690837): 39S ribosomal protein L50, mitochondrial [K17431]
  mRpL51 (123702763): 39S ribosomal protein L51, mitochondrial [K17432]
  mRpL52 (123694148): 39S ribosomal protein L52, mitochondrial [K17433]
  mRpL53 (123691224): uncharacterized protein LOC123691224 [K17434]
  mRpL54 (123703121): 39S ribosomal protein L54, mitochondrial [K17435]
  mRpL55 (123692523): 39S ribosomal protein L55, mitochondrial [K17436]
  123700052: uncharacterized protein LOC123700052 [K29076]
  123695893: peptidyl-tRNA hydrolase ICT1, mitochondrial [K15033; EC 3.1.1.29]
  CRIF (123691625): growth arrest and DNA damage-inducible proteins-interacting protein 1 [K29077]
